# Solute transport > carrier-mediated transport > APC superfamily > APC family > amino acid transporter (LAT)

Organism: Selaginella moellendorffii
Source: MapMan bin assignment (PLAZA 5.0)

Genes assigned to this bin (5):
SMO137G0311, SMO122G0003, SMO164G0118, SMO286G0008, SMO169G0250

Identifier: 24.2.3.5.1
Parent bin: Solute transport > carrier-mediated transport > APC superfamily > APC family
